Organism: Cryobacterium arcticum. Proteins placed by automatic annotation (unreviewed entries).

Sub-pathway: 2-amino-4-hydroxy-6-hydroxymethyl-7,8-dihydropteridine diphosphate from 7,8-dihydroneopterin triphosphate
Step 3 of 4: dihydroneopterin aldolase (EC 4.1.2.25). Genes: folB (CTB96_19945, A0A317ZLI4)
  7,8-dihydroneopterin = 6-hydroxymethyl-7,8-dihydropterin + glycolaldehyde [RHEA:10540]
Step 4 of 4: 2-amino-4-hydroxy-6-hydroxymethyldihydropteridine diphosphokinase (EC 2.7.6.3). Genes: folK (CTB96_19950, A0A317ZNT1)
  6-hydroxymethyl-7,8-dihydropterin + ATP = (7,8-dihydropterin-6-yl)methyl diphosphate + AMP + H(+) [RHEA:11412]

Sub-pathway: 7,8-dihydrofolate from 2-amino-4-hydroxy-6-hydroxymethyl-7,8-dihydropteridine diphosphate and 4-aminobenzoate
Step 1 of 2: dihydropteroate synthase (EC 2.5.1.15). Genes: folP (CTB96_19940, A0A317ZR55)
  (7,8-dihydropterin-6-yl)methyl diphosphate + 4-aminobenzoate = 7,8-dihydropteroate + diphosphate [RHEA:19949]

Sub-pathway: 5,6,7,8-tetrahydrofolate from 7,8-dihydrofolate
Step 1 of 1: dihydrofolate reductase (EC 1.5.1.3). Genes: PA27867_1398 (A0A1B1BID8), CTB96_11115 (A0A317ZQF6)
  (6S)-5,6,7,8-tetrahydrofolate + NADP(+) = 7,8-dihydrofolate + NADPH + H(+) [RHEA:15009]

Not placed at a step:
Other members. Genes: PA27867_2784 (A0A1B1BMY4), folP (CTB96_17935, A0A317ZUX3)

Pathway: tetrahydrofolate biosynthesis (cofactor biosynthesis) in Cryobacterium arcticum.
